A KEGG organism pathway
Organism: Elizabethkingia anophelis NUHP1 (Prokaryotes > Bacteria > Bacteroidota > Elizabethkingia)
Derived from the reference map by orthology, which does not show that the pathway is active here.

## Reactions
- L-Selenocysteine => L-Alanine + Hydrogen selenide. L-Selenocysteine + Reduced acceptor <=> Hydrogen selenide + L-Alanine + Acceptor (R03599, EC 4.4.1.16). Catalysed by cysteine desulfurase / selenocysteine lyase: BD94_3973.
- Selenate => Adenylyl selenate. ATP + Selenate <=> Diphosphate + Adenylyl selenate (R04929, EC 2.7.7.4). Catalysed by sulfate adenylyltransferase subunit 1: BD94_3248; sulfate adenylyltransferase subunit 2: BD94_3249.
- L-Selenocystathionine => Selenohomocysteine. L-Selenocystathionine + H2O <=> Selenohomocysteine + Ammonia + Pyruvate (R04941, EC 4.4.1.13). Catalysed by cysteine-S-conjugate beta-lyase: BD94_1227.
- Selenohomocysteine => L-Selenomethionine. Selenohomocysteine + 5-Methyltetrahydropteroyltri-L-glutamate <=> L-Selenomethionine + Tetrahydropteroyltri-L-glutamate (R09365, EC 2.1.1.13, 2.1.1.14). Catalysed by 5-methyltetrahydrofolate--homocysteine methyltransferase: BD94_3598, BD94_3600; 5-methyltetrahydropteroyltriglutamate--homocysteine methyltransferase: BD94_1041.
- L-Selenomethionine => Selenomethionyl-tRNA(Met). ATP + L-Selenomethionine + tRNA(Met) <=> AMP + Diphosphate + Selenomethionyl-tRNA(Met) (R04773, EC 6.1.1.10). Catalysed by methionyl-tRNA synthetase: BD94_2431.
- Selenite => Hydrogen selenide. Hydrogen selenide + 3 NADP+ + 3 H2O <=> Selenite + 3 NADPH + 5 H+ (R03596, EC 1.8.1.9). Catalysed by thioredoxin reductase (NADPH): BD94_1069, BD94_1099.
- Methylselenic acid => Methaneselenol. 2 NADPH + 2 H+ + Methylselenic acid <=> 2 NADP+ + 2 H2O + Methaneselenol (R09372, EC 1.8.1.9). Catalysed by thioredoxin reductase (NADPH): BD94_1069, BD94_1099.

This pathway is Selenocompound metabolism - Elizabethkingia anophelis NUHP1.
KEGG pathway eao00450
Class: Metabolism > Metabolism of other amino acids
